Photosynthesis > calvin cycle > ribulose-1,5-bisphosphat carboxylase/oxygenase (RuBisCo) activity > RuBisCo assembly
Chondrus crispus, MapMan bin assignment (Mercator4 X4, Ensembl Plants 39)

Identifier: 1.2.1.2
Parent bin: Photosynthesis > calvin cycle > ribulose-1,5-bisphosphat carboxylase/oxygenase (RuBisCo) activity
Child terms with annotated genes: Photosynthesis > calvin cycle > ribulose-1,5-bisphosphat carboxylase/oxygenase (RuBisCo) activity > RuBisCo assembly > CPN60 assembly chaperone complex (2); Photosynthesis > calvin cycle > ribulose-1,5-bisphosphat carboxylase/oxygenase (RuBisCo) activity > RuBisCo assembly > CPN20 auxiliary co-chaperone (1)

Photosynthesis > calvin cycle > ribulose-1,5-bisphosphat carboxylase/oxygenase (RuBisCo) activity > RuBisCo assembly > CPN60 assembly chaperone complex (2):
- groEL (60 kDa chaperonin)
- CHC_T00010148001 (Chaperonine 60)

Photosynthesis > calvin cycle > ribulose-1,5-bisphosphat carboxylase/oxygenase (RuBisCo) activity > RuBisCo assembly > CPN20 auxiliary co-chaperone (1):
CHC_T00005425001
